Organism: Rattus norvegicus (translated from human by orthology)

Regulation collected from pathway and interaction resources:
A6J4J4 activates [this gene product] [PhosphoSite, SIGNOR; PMID 29581593, 31225475]
Rnf8 (E3 ubiquitin-protein ligase RNF8) activates [this gene product] [SIGNOR; PMID 31225475]
Binding partners, no direction known: A0A0G2K5S4 [HINT, IntAct; PMID 26871637, 25416956]; A0A8I6ASU5 [HINT, HPRD, HuRI, IntAct; PMID 33961781, 16189514, 32296183]; A6HQV7 [HINT, IntAct; PMID 26871637, 25416956]; Bend7 [HINT, HuRI, IntAct; PMID 26871637, 32296183]; Hdac3 [IntAct, Lit-BM-17; PMID 20385135]; Max [HINT, IntAct; PMID 25609649, 33961781]; Phf10 [HPRD, HuRI, IntAct, SPIKE; PMID 16189514, 25416956, 32296183]; Rnf2 [HINT, InnateDB; PMID 21596310, 33961781, 24457600]; Stam2 [HPRD, HuRI, IntAct, SPIKE; PMID 16189514, 32296183, 16713569]

Target: L3mbtl2
Identifier: Q3MIF2
Protein name: Lethal(3)malignant brain tumor-like protein 2